A KEGG organism pathway
Organism: Pseudomonas hefeiensis (Prokaryotes > Bacteria > other Gammaproteobacteria > Pseudomonas)
The steps and any description are KEGG's general ones. This genome's genes are matched to them by orthology.

[Genes]
fliE (PSH57_20870): flagellar hook-basal body complex protein FliE [K02408]
fliF (PSH57_20865): flagellar basal-body MS-ring/collar protein FliF [K02409]
fliG (PSH57_20860): flagellar motor switch protein FliG [K02410]
fliH (PSH57_20855): flagellar assembly protein FliH [K02411]
fliI (PSH57_20850): flagellar protein export ATPase FliI [K02412; EC 7.4.2.8]
fliJ (PSH57_20845): flagellar export protein FliJ [K02413]
PSH57_20825: flagellar hook-length control protein FliK [K02414]
fliL (PSH57_20820): flagellar basal body-associated protein FliL [K02415]
PSH57_27705: flagellar basal body-associated protein FliL [K02415]
fliM (PSH57_20815): flagellar motor switch protein FliM [K02416]
fliN (PSH57_20810): flagellar motor switch protein FliN [K02417]
fliO (PSH57_20805): flagellar biosynthetic protein FliO [K02418]
fliP (PSH57_20800): flagellar type III secretion system pore protein FliP [K02419]
fliQ (PSH57_20795): flagellar biosynthesis protein FliQ [K02420]
fliR (PSH57_20790): flagellar biosynthetic protein FliR [K02421]
flhA (PSH57_20780): flagellar biosynthesis protein FlhA [K02400]
flhB (PSH57_20785): flagellar biosynthesis protein FlhB [K02401]
flgA (PSH57_06815): flagellar basal body P-ring formation chaperone FlgA [K02386]
flgB (PSH57_06830): flagellar basal body rod protein FlgB [K02387]
flgC (PSH57_06835): flagellar basal body rod protein FlgC [K02388]
flgD (PSH57_06840): flagellar hook assembly protein FlgD [K02389]
flgE (PSH57_06845): flagellar hook protein FlgE [K02390]
PSH57_21025: flagellar basal body rod protein FlgF [K02391]
flgG (PSH57_21020): flagellar basal-body rod protein FlgG [K02392]
flgH (PSH57_21015): flagellar basal body L-ring protein FlgH [K02393]
PSH57_21010: flagellar basal body P-ring protein FlgI [K02394]
flgJ (PSH57_21005): flagellar assembly peptidoglycan hydrolase FlgJ [K02395]
flgK (PSH57_21000): flagellar hook-associated protein FlgK [K02396]
PSH57_20995: flagellar hook-associated protein 3 [K02397]
PSH57_06235: OmpA family protein [K21218]
PSH57_20910: flagellin domain-containing protein [K02406]
fliD (PSH57_20900): flagellar filament capping protein FliD [K02407]
fliS (PSH57_20895): flagellar export chaperone FliS [K02422]
PSH57_20890: flagellar protein FliT [K02423]
motA (PSH57_02750): flagellar motor stator protein MotA [K02556]
PSH57_20740: flagellar motor protein [K02556]
motB (PSH57_02755): flagellar motor protein MotB [K02557]
motD (PSH57_20735): flagellar motor protein MotD [K02557]
flgM (PSH57_06810): flagellar biosynthesis anti-sigma factor FlgM [K02398]
PSH57_06805: flagellar protein FlgN [K02399]
PSH57_01400: transporter substrate-binding domain-containing protein [K02424]
tcyJ (PSH57_01425): cystine ABC transporter substrate-binding protein [K02424]
rpoD (PSH57_26310): RNA polymerase sigma factor RpoD [K03086]
PSH57_20885: sigma-54 dependent transcriptional regulator [K10941]
PSH57_04440: RNA polymerase factor sigma-54 [K03092]
PSH57_20875: sigma-54 dependent transcriptional regulator [K10943]
fliA (PSH57_20765): RNA polymerase sigma factor FliA [K02405]

The pathway described above: Flagellar assembly - Pseudomonas hefeiensis
KEGG pathway phef02040
Class: Cellular Processes > Cell motility
